One subsystem of EMBL GEMs Erythrobacter marinus KCTC 23554, a genome-scale metabolic model of Erythrobacter marinus KCTC 23554: 4 reactions and 3 genes.
The model file names no subsystems; reactions are grouped by the subsystem or pathway that their identifiers have in BiGG, VMH, KEGG or MetaCyc, so a group may be only a fragment of its pathway.

reaction | equation | compartment | EC | gene rule | PMID
3-hydroxyacyl-CoA dehydratase (3-hydroxyisobutyryl-CoA) (mitochondria) | H2O + 2-Methylprop-2-enoyl-CoA => (S)-3-Hydroxyisobutyryl-CoA | cytosol | 4.2.1.17 | - | -
2 Methylprop 2 enoyl CoA  2 Methylbut 2 enoyl CoA | H2O + Trans-2-Methylbut-2-enoyl-CoA <=> (S)-3-Hydroxy-2-methylbutyryl-CoA | cytosol | 4.2.1.17 | - | -
3 hydroxyacyl CoA dehydrogenase  2 Methylacetoacetyl CoA | NAD+ + (S)-3-Hydroxy-2-methylbutyryl-CoA <=> H+ + NADH + 2-Methyl-3-acetoacetyl-CoA | cytosol | 1.1.1.35 | WP_047093433.1 | -
2-Methylacetyl-CoA thiolase | CoA + 2-Methyl-3-acetoacetyl-CoA => Acetyl-CoA + Propanoyl-CoA | cytosol | 2.3.1.9 | WP_047093434.1 or WP_047094391.1 | -

Subsystem: Valine, leucine and isoleucine degradation